Chromatin organisation > post-translational histone modification > histone lysine methylation > JmjC group histone demethylase activities
Pisum sativum, MapMan bin assignment (PLAZA 5.0)

Identifier: 12.3.3.8
Parent bin: Chromatin organisation > post-translational histone modification > histone lysine methylation
Child terms with annotated genes: Chromatin organisation > post-translational histone modification > histone lysine methylation > JmjC group histone demethylase activities > histone demethylase (KDM3) (9); Chromatin organisation > post-translational histone modification > histone lysine methylation > JmjC group histone demethylase activities > histone demethylase (KDM5) (1); Chromatin organisation > post-translational histone modification > histone lysine methylation > JmjC group histone demethylase activities > histone demethylase (JMJD6) (2); Chromatin organisation > post-translational histone modification > histone lysine methylation > JmjC group histone demethylase activities > histone demethylase (PKDM7) (3); Chromatin organisation > post-translational histone modification > histone lysine methylation > JmjC group histone demethylase activities > histone demethylase (PKDM8) (2); Chromatin organisation > post-translational histone modification > histone lysine methylation > JmjC group histone demethylase activities > histone demethylase (PKDM9) (3); Chromatin organisation > post-translational histone modification > histone lysine methylation > JmjC group histone demethylase activities > histone demethylase (PKDM11) (1); Chromatin organisation > post-translational histone modification > histone lysine methylation > JmjC group histone demethylase activities > histone demethylase (PKDM12) (1)

Chromatin organisation > post-translational histone modification > histone lysine methylation > JmjC group histone demethylase activities > histone demethylase (KDM3) (9):
- Psat6g233400
- Psat6g149920
- Psat6g233040
- Psat4g150000
- Psat1g209240
- Psat4g005560
- Psat6g035400
- Psat3g002200
- Psat7g107840

Chromatin organisation > post-translational histone modification > histone lysine methylation > JmjC group histone demethylase activities > histone demethylase (KDM5) (1):
Psat2g182320

Chromatin organisation > post-translational histone modification > histone lysine methylation > JmjC group histone demethylase activities > histone demethylase (JMJD6) (2):
- Psat3g026960
- Psat5g051160

Chromatin organisation > post-translational histone modification > histone lysine methylation > JmjC group histone demethylase activities > histone demethylase (PKDM7) (3):
Psat1g018680 Psat6g052840 Psat7g060920

Chromatin organisation > post-translational histone modification > histone lysine methylation > JmjC group histone demethylase activities > histone demethylase (PKDM8) (2):
Psat2g138680, Psat6g099640

Chromatin organisation > post-translational histone modification > histone lysine methylation > JmjC group histone demethylase activities > histone demethylase (PKDM9) (3):
- Psat6g182440
- Psat5g141200
- Psat4g065080

Chromatin organisation > post-translational histone modification > histone lysine methylation > JmjC group histone demethylase activities > histone demethylase (PKDM11) (1):
Psat5g115280

Chromatin organisation > post-translational histone modification > histone lysine methylation > JmjC group histone demethylase activities > histone demethylase (PKDM12) (1):
- Psat7g213880
